Carbohydrate-active enzymes of one genome, by CAZy family (locus or protein name [GenBank protein]).
Glycoside Hydrolases (GH) in 18 proteins; GlycosylTransferases (GT) in 33 proteins; Carbohydrate Esterases (CE) in 4 proteins; Auxiliary Activitys (AA) in 2 proteins; Carbohydrate-Binding Modules (CBM) in 3 proteins

GH2
  WKC55_11675 (EbgA) [WYX64065.1]
GH3
  WKC55_10495 (NagZ) [WYX63861.1]
  WKC55_00035 [WYX65458.1]
GH23
  WKC55_05200 (MltF) [WYX66394.1]
  WKC55_02505 (MltC) [WYX65916.1]
  WKC55_00310 (SltY) [WYX65509.1]
  WKC55_09180 [WYX67128.1]
GH23+CBM50+CBM50
  WKC55_02135 (MltD) [WYX65849.1]
GH24
  WKC55_09995 [WYX63769.1]
  WKC55_10295 [WYX63823.1]
  WKC55_06240 [WYX66585.1]
GH32
  WKC55_14345 [WYX64560.1]
GH73
  WKC55_05755 (FlgJ) [WYX66499.1]
GH102
  WKC55_00755 (MltA) [WYX65590.1]
GH103
  WKC55_07280 [WYX66776.1]
GHnc
  WKC55_14920 [WYX64663.1]
  WKC55_07045 [WYX66733.1]
  WKC55_10535 (MltG) [WYX63869.1]
GT2
  WKC55_18155 [WYX67355.1]
  WKC55_15860 (fragment) [WYX64825.1]
  WKC55_18180 [WYX65234.1]
  WKC55_09325 [WYX67157.1]
  WKC55_05960 [WYX66535.1]
  WKC55_09115 (ArnC) [WYX67116.1]
GT4
  WKC55_06415 (fragment) [WYX66614.1]
  WKC55_18200 [WYX65238.1]
  WKC55_06420 (fragment) [WYX66615.1]
  WKC55_18195 [WYX65237.1]
GT9
  WKC55_18190 (RfaQ) [WYX65236.1]
  WKC55_18215 (RfaF) [WYX65241.1]
  WKC55_18210 (RfaC) [WYX65240.1]
  WKC55_06475 [WYX66626.1]
GT19
  WKC55_00915 (LpxB) [WYX65619.1]
GT25
  WKC55_13765 [WYX64451.1]
GT26
  WKC55_16610 (WecG) [WYX64952.1]
GT28
  WKC55_12135 (MurG) [WYX64149.1]
GT30
  WKC55_18185 (WaaA) [WYX65235.1]
GT51
  WKC55_17540 (MrcA) [WYX65117.1]
  WKC55_13810 (MtgA) [WYX64458.1]
  WKC55_13665 (PbpC) [WYX64434.1]
  WKC55_05335 (PbpC) [WYX66421.1]
  WKC55_01945 (MrcB) [WYX65812.1]
GT56
  WKC55_16620 [WYX64954.1]
GT60
  WKC55_12815 [WYX64276.1]
GT83
  WKC55_09085 (ArnT) [WYX67111.1]
  WKC55_09100 (ArnT) [WYX67113.1]
GT101
  WKC55_18050 [WYX65209.1]
GT119
  WKC55_03035 (MrdB) [WYX66006.1]
  WKC55_12140 (FtsW) [WYX64150.1]
GT120
  WKC55_16615 (WzyE) [WYX64953.1]
GT121
  WKC55_18165 (fragment) [WYX65231.1]
CE9
  WKC55_03200 (NagA) [WYX66031.1]
  WKC55_07560 (fragment) [WYX66830.1]
  WKC55_12605 (NagA) [WYX64241.1]
CE11
  WKC55_12105 (LpxC) [WYX64143.1]
AA10
  WKC55_17760 (fragment) [WYX67353.1]
  WKC55_17765 (fragment) [WYX65153.1]
CBM50
  WKC55_07115 (MepM) [WYX67267.1]
  WKC55_01080 (NlpD) [WYX65644.1]

The entry described above is Morganella morganii RB04.